AGORA2 Lachnospiraceae nov ERR2230113: Unassigned
Organism: Lachnospiraceae nov ERR2230113
4 reactions and 5 genes.
Reactions are grouped by the subsystem they have in other AGORA2 strains.

- proton + Oxaloacetate → Carbon dioxide + Pyruvate in the cytoplasm. Oxaloacetate Decarboxylase (EC 1.1.1.38, 1.1.1.40, 4.1.1.-, 4.1.1.3), encoded by ERR2230113.contigs.RAST.CDS.5320 or ERR2230113.contigs.RAST.CDS.2068 or ERR2230113.contigs.RAST.CDS.5319.
- ATP + D-glycerate → 3-Phospho-D-glycerate + ADP + proton in the cytoplasm. ATP:(R)-Glycerate 3-Phosphotransferase Ec:2.7.1.31, encoded by ERR2230113.contigs.RAST.CDS.5711.
- Isocitrate + Nicotinamide adenine dinucleotide phosphate ⇌ oxalatosuccinate(3-) + proton + Nicotinamide adenine dinucleotide phosphate - reduced in the cytoplasm. Isocitrate:NADP+ Oxidoreductase (Decarboxylating) Ec:1.1.1.42, encoded by ERR2230113.contigs.RAST.CDS.4554.
- oxalatosuccinate(3-) + proton → 2-Oxoglutarate + Carbon dioxide in the cytoplasm. Oxalosuccinate:NADP+ Oxidoreductase (Decarboxylating) Ec:1.1.1.42, encoded by ERR2230113.contigs.RAST.CDS.4554.